Organism: Oryza brachyantha
Source: MapMan bin assignment (PLAZA 5.0)

Genes assigned to this bin (5):
LOC102710401, LOC102711700, OB01G21530, OB01G43230, OB06G35770

MapMan bin: Cell cycle organisation > cell cycle control > cyclin-dependent regulation > cyclin activities > cyclin (CYCB)
Identifier: 13.1.1.1.2
Parent bin: Cell cycle organisation > cell cycle control > cyclin-dependent regulation > cyclin activities
